# Photosynthesis > photophosphorylation > photosystem II > photosynthetic acclimation > regulatory acetylation > lysine acetyltransferase (NSI)

Organism: Populus trichocarpa
Source: MapMan bin assignment (PLAZA 5.0)

Genes assigned to this bin (1):
- LOC7472491 (probable acetyltransferase TAP2)

Identifier: 1.1.1.5.2.1
Parent bin: Photosynthesis > photophosphorylation > photosystem II > photosynthetic acclimation > regulatory acetylation
